Protein biosynthesis > ribosome biogenesis > large ribosomal subunit (LSU) > LSU processome > pre-60S ribosomal subunit nuclear export > NOC export complexes
Carpinus fangiana, MapMan bin assignment (PLAZA 5.0)

Identifier: 17.1.2.2.2.1
Parent bin: Protein biosynthesis > ribosome biogenesis > large ribosomal subunit (LSU) > LSU processome > pre-60S ribosomal subunit nuclear export
Child terms with annotated genes: Protein biosynthesis > ribosome biogenesis > large ribosomal subunit (LSU) > LSU processome > pre-60S ribosomal subunit nuclear export > NOC export complexes > component NOC1/SWA2 (2); Protein biosynthesis > ribosome biogenesis > large ribosomal subunit (LSU) > LSU processome > pre-60S ribosomal subunit nuclear export > NOC export complexes > component NOC2 (3); Protein biosynthesis > ribosome biogenesis > large ribosomal subunit (LSU) > LSU processome > pre-60S ribosomal subunit nuclear export > NOC export complexes > component NOC3 (2)

Protein biosynthesis > ribosome biogenesis > large ribosomal subunit (LSU) > LSU processome > pre-60S ribosomal subunit nuclear export > NOC export complexes > component NOC1/SWA2 (2):
Cfa003490, Cfa026526

Protein biosynthesis > ribosome biogenesis > large ribosomal subunit (LSU) > LSU processome > pre-60S ribosomal subunit nuclear export > NOC export complexes > component NOC2 (3):
- Cfa001600
- Cfa010285
- Cfa023248

Protein biosynthesis > ribosome biogenesis > large ribosomal subunit (LSU) > LSU processome > pre-60S ribosomal subunit nuclear export > NOC export complexes > component NOC3 (2):
- Cfa005512
- Cfa024410
